EMBL GEMs Cupriavidus necator N 1: Lysine metabolism
Organism: Cupriavidus necator N 1
17 reactions and 12 genes.
The model file names no subsystems; reactions are grouped by the subsystem or pathway that their identifiers have in BiGG, VMH, KEGG or MetaCyc, so a group may be only a fragment of its pathway.

1. Lysine oxygenase (LYSMO), EC 1.13.12.2
   L-Lysine + O2 → CO2 + H+ + H2O + 5-Aminopentanamide  (cytosol)

2. APENTAMAH, EC 3.5.1.30
   H2O + 5-Aminopentanamide → 5-Aminopentanoate + Ammonia  (cytosol)

3. 5-aminopentanoate:2-oxoglutarate aminotransferase (APTNAT), EC 2.6.1.48
   2-Oxoglutarate + 5-Aminopentanoate ⇌ L-Glutamate + 5-Oxopentanoate  (cytosol)
   Genes: WP_013956713.1

4. 2 aminoadipate transaminase (AATA), EC 2.6.1.39
   L-Glutamate + 2 Oxoadipate ⇌ 2-Oxoglutarate + L 2 Aminoadipate  (cytosol)

5. D Lysine2 oxoglutarate aminotransferase (DLYSOXGAT)
   2-Oxoglutarate + D-Lysine ⇌ D-Glutamate + 6-Amino-2-oxohexanoate  (cytosol)
   Genes: WP_013952715.1

6. PPD2CSPp spontaneous cyclization reaction (AOXHEXCYCL)
   6-Amino-2-oxohexanoate ⇌ H2O + Delta1-Piperideine-2-carboxylate  (cytosol)

7. L PipecolateNADP 2 oxidoreductase (1PPDCRc), EC 1.5.1.21
   H+ + Nicotinamide adenine dinucleotide phosphate - reduced + Delta1-Piperideine-2-carboxylate → Nicotinamide adenine dinucleotide phosphate + L-Pipecolate  (cytosol)
   Genes: WP_041228587.1

8. L Pipecolateoxygen 1 6 oxidoreductase (LPCOXc), EC 1.5.3.7
   O2 + L-Pipecolate → H+ + Hydrogen peroxide + 2,3,4,5-Tetrahydropyridine-2-carboxylate  (cytosol)
   Genes: WP_013956777.1

9. AAPSAS (AADSACYCL), EC 1.2.1.31, 1.4.1.18
   H+ + H2O + 2,3,4,5-Tetrahydropyridine-2-carboxylate ⇌ L 2 Aminoadipate 6 semialdehyde  (cytosol)

10. L-aminoadipate-semialdehyde dehydrogenase (NADH) (AASAD3), EC 1.2.1.31
   H2O + Nicotinamide adenine dinucleotide + L 2 Aminoadipate 6 semialdehyde → 2 H+ + Nicotinamide adenine dinucleotide - reduced + L 2 Aminoadipate  (cytosol)
   Genes: WP_013958139.1

11. D Lysinepyruvate aminotransferase (DLYSPYRAT)
   Pyruvate + D-Lysine ⇌ D-Alanine + 6-Amino-2-oxohexanoate  (cytosol)
   Genes: WP_013952715.1

12. Glutarate-semialdehyde:NAD+ oxidoreductase (OXPTNDH), EC 1.2.1.20
   H2O + Nicotinamide adenine dinucleotide + 5-Oxopentanoate → 2 H+ + Nicotinamide adenine dinucleotide - reduced + Glutarate  (cytosol)
   Genes: WP_013953189.1 or WP_013959255.1

13. Glutaryl-CoA synthetase (GLCOAS), EC 6.2.1.6
   ATP + Coenzyme A + Glutarate → ADP + Phosphate + Glutaryl-CoA  (cytosol)
   Genes: WP_013954286.1 or WP_013959561.1

14. Glutaryl-CoA dehydrogenase (citosol) (GLUTCOADHc), EC 1.3.99.7
   Flavin adenine dinucleotide oxidized + H+ + Glutaryl-CoA → Crotonoyl-CoA + CO2 + Flavin adenine dinucleotide reduced  (cytosol)
   Genes: WP_013957614.1

15. Lysine racemase (LYSRC), EC 5.1.1.9
   L-Lysine ⇌ D-Lysine  (cytosol)

16. 2 Oxoadipatelipoamde 2 oxidoreductase decarboxylating and acceptor succinylating (OXOADLR), EC 1.2.4.2
   H+ + 2 Oxoadipate + Lipoamide → CO2 + S-Glutaryldihydrolipoamide  (cytosol)
   Genes: WP_013957186.1

17. Glutaryl CoAdihydrolipoamide S succinyltransferase (GLCOASYNT), EC 2.3.1.61
   Coenzyme A + S-Glutaryldihydrolipoamide → Dihydrolipoamide + Glutaryl-CoA  (cytosol)
   Genes: WP_013957187.1

Genes: WP_041228587.1, WP_013958139.1, WP_013956713.1, WP_013952715.1, WP_013954286.1, WP_013959561.1, WP_013957187.1, WP_013957614.1, WP_013956777.1, WP_013957186.1, WP_013953189.1, WP_013959255.1